Organism: Leptospira kirschneri str. 200802841. Proteins placed by automatic annotation (unreviewed entries).

Sub-pathway: CoA from (R)-pantothenate
Step 1 of 5: pantothenate kinase (EC 2.7.1.33). Genes: coaX (LEP1GSC131_1771, A0A828Y099)
  (R)-pantothenate + ATP = (R)-4'-phosphopantothenate + ADP + H(+) [RHEA:16373]
Step 4 of 5: pantetheine-phosphate adenylyltransferase (EC 2.7.7.3). Genes: coaD (LEP1GSC131_4148, A0A828XW96)
  (R)-4'-phosphopantetheine + ATP + H(+) = 3'-dephospho-CoA + diphosphate [RHEA:19801]
Step 5 of 5: dephospho-CoA kinase (EC 2.7.1.24). Genes: coaE (LEP1GSC131_3517, A0A828Y3K0)
  3'-dephospho-CoA + ATP = ADP + CoA + H(+) [RHEA:18245]

Pathway: coenzyme A biosynthesis (cofactor biosynthesis) in Leptospira kirschneri str. 200802841.
